A KEGG organism pathway
Organism: Borreliella americana (Prokaryotes > Bacteria > Spirochaetota > Borreliella)
Derived from the reference map by orthology, which does not show that the pathway is active here.

Reaction sequence 1 (genes listed for only part of it)
1) Acetyl-CoA <=> Acetoacetyl-CoA. 2 Acetyl-CoA <=> CoA + Acetoacetyl-CoA (R00238, EC 2.3.1.9). Catalysed by acetyl-CoA C-acetyltransferase: QIA01_00535.
2) Acetoacetyl-CoA + Acetyl-CoA => (S)-3-Hydroxy-3-methylglutaryl-CoA. (S)-3-Hydroxy-3-methylglutaryl-CoA + CoA <=> Acetyl-CoA + H2O + Acetoacetyl-CoA (R01978, EC 2.3.3.10). Catalysed by hydroxymethylglutaryl-CoA synthase: QIA01_03435.
3) (S)-3-Hydroxy-3-methylglutaryl-CoA => (R)-Mevalonate. Reaction R02082. No gene is listed for this step.
4) (R)-Mevalonate => (R)-5-Phosphomevalonate. ATP + (R)-Mevalonate <=> ADP + (R)-5-Phosphomevalonate (R02245, EC 2.7.1.36). Catalysed by mevalonate kinase: mvk (QIA01_03460).
5) (R)-5-Phosphomevalonate => (R)-5-Diphosphomevalonate. ATP + (R)-5-Phosphomevalonate <=> ADP + (R)-5-Diphosphomevalonate (R03245, EC 2.7.4.2). Catalysed by phosphomevalonate kinase: QIA01_03455.
6) (R)-5-Diphosphomevalonate => Isopentenyl diphosphate. ATP + (R)-5-Diphosphomevalonate <=> ADP + Orthophosphate + Isopentenyl diphosphate + CO2 (R01121, EC 4.1.1.33). Catalysed by diphosphomevalonate decarboxylase: mvaD (QIA01_03450).
7) Isopentenyl diphosphate <=> Dimethylallyl diphosphate (R01123, EC 5.3.3.2). Catalysed by isopentenyl-diphosphate Delta-isomerase: fni (QIA01_03440).

Further reactions
- (S)-3-Hydroxy-3-methylglutaryl-CoA <=> (R)-Mevalonate. (R)-Mevalonate + CoA + 2 NAD+ <=> (S)-3-Hydroxy-3-methylglutaryl-CoA + 2 NADH + 2 H+ (R02081, EC 1.1.1.88). Catalysed by hydroxymethylglutaryl-CoA reductase: QIA01_03445.
- trans,trans-Farnesyl diphosphate => di-trans,poly-cis-Undecaprenyl diphosphate. trans,trans-Farnesyl diphosphate + 8 Isopentenyl diphosphate <=> di-trans,poly-cis-Undecaprenyl diphosphate + 8 Diphosphate (R06447, EC 2.5.1.31). Catalysed by undecaprenyl diphosphate synthase: uppS (QIA01_00590).
- trans,trans-Farnesyl diphosphate => all-trans-Octaprenyl diphosphate. trans,trans-Farnesyl diphosphate + 5 Isopentenyl diphosphate <=> all-trans-Octaprenyl diphosphate + 5 Diphosphate (R09248, EC 2.5.1.90). Catalysed by octaprenyl-diphosphate synthase: QIA01_01550.

Name of this pathway: Terpenoid backbone biosynthesis - Borreliella americana
KEGG pathway bame00900
Class: Metabolism > Metabolism of terpenoids and polyketides
